Ppolonicum (Penicillium-GEMs): versicolorin B biosynthesis
Organism: Penicillium polonicum
9 reactions and 11 genes.
The model file names no subsystems; reactions are grouped by the subsystem or pathway that their identifiers have in BiGG, VMH, KEGG or MetaCyc, so a group may be only a fragment of its pathway.

reaction | equation | compartment | EC | gene rule | PMID
RXN-9486: no name ENZRXN-15068 | (1'S,5'S)-averufin + H+ + NADPH + oxygen => H2O + hydroxyversicolorone + NADP+ | CCO-CYTOSOL | - | PENSP4T00000001278 | -
RXN-9489: 1'-hydroxyversicolorone reductase | NADPH + hydroxyversicolorone => versicolorone + NADP+ | CCO-CYTOSOL | - | PENSP4T00000003192 or PENSP4T00000003468 | -
RXN-9492: no name ENZRXN-15070 | H+ + NADPH + oxygen + versicolorone => H2O + versiconol acetate + NADP+ | CCO-CYTOSOL | - | PENSP4T00000000131 or PENSP4T00000000879 or PENSP4T00000003011 or PENSP4T00000003653 or PENSP4T00000005736 or PENSP4T00000008888 | -
RXN-9493: no name ENZRXN-15072 | H2O + versiconol acetate => acetate + versiconol | CCO-CYTOSOL | - | PENSP4T00000001958 | -
RXN-9487: no name ENZRXN-15069 | H+ + hydroxyversicolorone + oxygen + NADPH => H2O + versiconal hemiacetal acetate + NADP+ | CCO-CYTOSOL | - | PENSP4T00000000131 or PENSP4T00000000879 or PENSP4T00000003011 or PENSP4T00000003653 or PENSP4T00000005736 or PENSP4T00000008888 | -
RXN-9488: no name ENZRXN-15071 | H2O + versiconal hemiacetal acetate => versiconal + acetate + H+ | CCO-CYTOSOL | - | PENSP4T00000001958 | -
RXN-9494: no name ENZRXN-15078 | versiconal => H2O + versicolorin B | CCO-CYTOSOL | - | PENSP4T00000006716 | -
RXN-9491: virsiconal reductase | versiconal + NADPH + H+ => NADP+ + versiconol | CCO-CYTOSOL | - | PENSP4T00000003192 or PENSP4T00000003468 | -
RXN-9490: no name ENZRXN-15073 | versiconal hemiacetal acetate + NADPH => versiconol acetate + NADP+ | CCO-CYTOSOL | - | PENSP4T00000003192 or PENSP4T00000003468 | -

Genes: PENSP4T00000000131, PENSP4T00000000879, PENSP4T00000003011, PENSP4T00000003653, PENSP4T00000005736, PENSP4T00000008888, PENSP4T00000003192, PENSP4T00000003468, PENSP4T00000001278, PENSP4T00000001958, PENSP4T00000006716